# RNA degradation - Acetobacter senegalensis
KEGG pathway asz03018
Organism: Acetobacter senegalensis (Prokaryotes > Bacteria > Alphaproteobacteria > Acetobacter)
The steps and any description are KEGG's general ones. This genome's genes are matched to them by orthology.
Class: Genetic Information Processing > Folding, sorting and degradation

Genes:
nudH (ASN_175): putative (di)nucleoside polyphosphate hydrolase [K08311; EC 3.6.1.-]
rne (ASN_759): ribonuclease E [K08300; EC 3.1.26.12]
eno (ASN_3765): enolase [K01689; EC 4.2.1.11]
pnp (ASN_1127): polyribonucleotide nucleotidyltransferase [K00962; EC 2.7.7.8]
deaD (ASN_645): ATP-dependent RNA helicase RhlE [K11927; EC 5.6.2.7]
deaD (ASN_2843): ATP-dependent RNA helicase RhlE [K11927; EC 5.6.2.7]
vacB (ASN_393): ribonuclease R [K12573; EC 3.1.13.1]
deaD (ASN_1169): ATP-dependent RNA helicase DeaD [K05592; EC 5.6.2.7]
recQ (ASN_3592): ATP-dependent DNA helicase RecQ [K03654; EC 5.6.2.4]
rho (ASN_1906): transcription termination factor Rho [K03628]
ASN_3101: metal-dependent hydrolase [K12574; EC 3.1.-.-]
dnaK (ASN_1886): molecular chaperone DnaK [K04043]
ASN_461: chaperonin GroEL [K04077; EC 5.6.1.7]
ppk (ASN_292): polyphosphate kinase [K00937; EC 2.7.4.1]
ASN_3522: hypothetical protein [K22468; EC 2.7.4.34]
papS (ASN_180): Polynucleotide adenylyltransferase [K00970; EC 2.7.7.19]
